A KEGG organism pathway
Organism: Hwangdonia lutea (Prokaryotes > Bacteria > Bacteroidota > Hwangdonia)
The steps and any description are KEGG's general ones. This genome's genes are matched to them by orthology.
Only part of this genome's gene assignments is listed here.

Reaction sequence 1
(1) UDP-glucose <=> UDP-alpha-D-galactose (R00291, EC 5.1.3.2). Catalysed by UDP-glucose 4-epimerase: galE (RNZ46_09095).
(2) UDP-alpha-D-galactose <=> UDP-alpha-D-galactofuranose (R00505, EC 5.4.99.9). Catalysed by UDP-galactopyranose mutase: glf (RNZ46_01320).

Reaction sequence 2 (genes listed for only part of it)
(1) D-Fructose 6-phosphate <=> D-Mannose 6-phosphate. D-Mannose 6-phosphate <=> D-Fructose 6-phosphate (R00772, EC 5.3.1.8). Catalysed by mannose-6-phosphate isomerase: manA (RNZ46_03510).
(2) D-Mannose 6-phosphate <=> D-Mannose 1-phosphate (R01818, EC 5.4.2.8). Catalysed by phosphomannomutase: glmM (RNZ46_15790).
(3) D-Mannose 1-phosphate <=> GDP-mannose. Reaction R00885.

Reaction sequence 3 (genes listed for only part of it)
(1) D-Fructose 6-phosphate => D-Glucosamine 6-phosphate. L-Glutamine + D-Fructose 6-phosphate <=> L-Glutamate + D-Glucosamine 6-phosphate (R00768, EC 2.6.1.16). Catalysed by glutamine---fructose-6-phosphate transaminase (isomerizing): glmS (RNZ46_05460).
(2) D-Glucosamine 6-phosphate <=> alpha-D-Glucosamine 1-phosphate. Reaction R02060.
(3) alpha-D-Glucosamine 1-phosphate => N-Acetyl-alpha-D-glucosamine 1-phosphate. Reaction R05332.
(4) N-Acetyl-alpha-D-glucosamine 1-phosphate => UDP-N-acetyl-alpha-D-glucosamine. Reaction R00416.
(5) UDP-N-acetyl-alpha-D-glucosamine => UDP-N-acetyl-3-(1-carboxyvinyl)-D-glucosamine. Phosphoenolpyruvate + UDP-N-acetyl-alpha-D-glucosamine <=> UDP-N-acetyl-3-(1-carboxyvinyl)-D-glucosamine + Orthophosphate (R00660, EC 2.5.1.7). Catalysed by UDP-N-acetylglucosamine 1-carboxyvinyltransferase: murA (RNZ46_00410).
(6) UDP-N-acetyl-3-(1-carboxyvinyl)-D-glucosamine => UDP-N-acetylmuramate. UDP-N-acetylmuramate + NAD+ <=> UDP-N-acetyl-3-(1-carboxyvinyl)-D-glucosamine + NADH + H+ (R03191, EC 1.3.1.98). Catalysed by UDP-N-acetylmuramate dehydrogenase: murB (RNZ46_10385). Alternatively: UDP-N-acetylmuramate + NADP+ <=> UDP-N-acetyl-3-(1-carboxyvinyl)-D-glucosamine + NADPH + H+ (R03192, EC 1.3.1.98). Catalysed by UDP-N-acetylmuramate dehydrogenase: murB.

Further reactions
- alpha-D-Glucose => alpha-D-Glucose 6-phosphate. ATP + alpha-D-Glucose <=> ADP + alpha-D-Glucose 6-phosphate (R01786, EC 2.7.1.2). Catalysed by glucokinase: RNZ46_14245.
- alpha-D-Galactose => alpha-D-Galactose 1-phosphate. ATP + alpha-D-Galactose <=> ADP + alpha-D-Galactose 1-phosphate (R01092, EC 2.7.1.6). Catalysed by galactokinase: galK (RNZ46_03635).
- D-Glucosamine 6-phosphate => D-Fructose 6-phosphate. D-Glucosamine 6-phosphate + H2O <=> D-Fructose 6-phosphate + Ammonia (R00765, EC 3.5.99.6). Catalysed by glucosamine-6-phosphate deaminase: nagB (RNZ46_11940).
- UDP-N-acetyl-alpha-D-glucosamine <=> UDP-N-acetyl-D-mannosamine (R00420, EC 5.1.3.14). Catalysed by UDP-N-acetylglucosamine 2-epimerase (non-hydrolysing): wecB (RNZ46_01640).
- Chitobiose => N-Acetyl-D-glucosamine. Chitobiose + H2O <=> 2 N-Acetyl-D-glucosamine (R00022, EC 3.2.1.52). Catalysed by hexosaminidase: RNZ46_00830, RNZ46_11735, RNZ46_11890, RNZ46_12540.
- N-Acetylmuramic acid 6-phosphate <=> N-Acetyl-D-glucosamine 6-phosphate. (R)-Lactate + N-Acetyl-D-glucosamine 6-phosphate <=> N-Acetylmuramic acid 6-phosphate + H2O (R08555, EC 4.2.1.126). Catalysed by N-acetylmuramic acid 6-phosphate etherase: murQ (RNZ46_00700), murQ (RNZ46_14300).
- alpha-D-Glucose 6-phosphate <=> beta-D-Fructose 6-phosphate (R02740, EC 5.3.1.9). Catalysed by glucose-6-phosphate isomerase: pgi (RNZ46_05585).
- alpha-D-Glucose 6-phosphate <=> D-Fructose 6-phosphate (R13199, EC 5.3.1.9). Catalysed by glucose-6-phosphate isomerase: pgi.
- D-Glucose 1-phosphate => dTDP-glucose. dTTP + D-Glucose 1-phosphate <=> Diphosphate + dTDP-glucose (R02328, EC 2.7.7.24). Catalysed by glucose-1-phosphate thymidylyltransferase: rfbA (RNZ46_07175).
- UDP-L-arabinose <=> UDP-L-arabinofuranose (R09009, EC 5.4.99.9). Catalysed by UDP-galactopyranose mutase: glf.

This pathway is Amino sugar and nucleotide sugar metabolism - Hwangdonia lutea.
KEGG pathway hws00520
Class: Metabolism > Glycan biosynthesis and metabolism

Modules complete in this genome
- UDP-Gal biosynthesis, Gal => UDP-Gal (M00554)
- UDP-Galf biosynthesis, UDP-Glc => UDP-Galf (M01004)
- GDP-Man biosynthesis, Fru-6P => GDP-Man (M01000)
